D-alanine biosynthesis in Actinophytocola oryzae

Class: Amino-acid biosynthesis. Proteins placed by automatic annotation (unreviewed entries).

Sub-pathway: D-alanine from L-alanine
Step 1 of 1: alanine racemase (EC 5.1.1.1). Genes: CLV71_110372 (A0A4R7VDV7)
  L-alanine = D-alanine [RHEA:20249]
